Organism: Alloiococcus otitis ATCC 51267. Proteins placed by automatic annotation (unreviewed entries).

Sub-pathway: chorismate from D-erythrose 4-phosphate and phosphoenolpyruvate
Step 3 of 7: 3-dehydroquinate dehydratase (EC 4.2.1.10). Genes: aroQ (HMPREF9698_01162, K9E8B0)
  3-dehydroquinate = 3-dehydroshikimate + H2O [RHEA:21096]
Step 4 of 7: shikimate dehydrogenase (NADP(+)) (EC 1.1.1.25); shikimate kinase (EC 2.7.1.71). Genes: aroE (HMPREF9698_01163, K9EW62)
  shikimate + NADP(+) = 3-dehydroshikimate + NADPH + H(+) [RHEA:17737]
  shikimate + ATP = 3-phosphoshikimate + ADP + H(+) [RHEA:13121]
Step 6 of 7: 3-phosphoshikimate 1-carboxyvinyltransferase (EC 2.5.1.19). Genes: aroA (HMPREF9698_01165, K9ERB3)
  3-phosphoshikimate + phosphoenolpyruvate = 5-O-(1-carboxyvinyl)-3-phosphoshikimate + phosphate [RHEA:21256]
Step 7 of 7: chorismate synthase (EC 4.2.3.5). Genes: aroC (HMPREF9698_01164, K9EC93)
  5-O-(1-carboxyvinyl)-3-phosphoshikimate = chorismate + phosphate [RHEA:21020]

Pathway: chorismate biosynthesis (metabolic intermediate biosynthesis) in Alloiococcus otitis ATCC 51267.
